Nucleotide metabolism

Organism: Ficus carica
Source: Plant Reactome R-FCR-5655149; GO: nucleotide metabolic process (GO:0009117)

Inferred computationally, by protein orthology, from the curated rice pathway; names of forms and residue numbers follow that pathway's proteins.

Parent pathway: Metabolism and regulation
Contains the pathways:
- PRPP biosynthesis I
- Ureide biosynthesis

Genes (sub-pathways included) (9): FCD_00002766, FCD_00018676, FCD_00020671, FCD_00020711, FCD_00022287, FCD_00022861, FCD_00025393, FCD_00026786, FCD_00029557